Protein lipoylation via endogenous pathway in Pyricularia oryzae 70-15

Class: Protein modification. Proteins placed by automatic annotation (unreviewed entries).

Sub-pathway: protein N(6)-(lipoyl)lysine from octanoyl-[acyl-carrier-protein]
Step 2 of 2: lipoyl synthase (EC 2.8.1.8). Genes: MGG_02691 (G5EHQ4)
  [[Fe-S] cluster scaffold protein carrying a second [4Fe-4S](2+) cluster] + N(6)-octanoyl-L-lysyl-[protein] + 2 oxidized [2Fe-2S]-[ferredoxin] + 2 S-adenosyl-L-methionine + 4 H(+) = [[Fe-S] cluster scaffold protein] + N(6)-[(R)-dihydrolipoyl]-L-lysyl-[protein] + 4 Fe(3+) + 2 hydrogen sulfide + 2 5'-deoxyadenosine + 2 L-methionine + 2 reduced [2Fe-2S]-[ferredoxin] [RHEA:16585]
